Organism: Thermococcus sibiricus MM 739. Proteins placed by automatic annotation (unreviewed entries).

Member: 7-carboxy-7-deazaguanine synthase (EC 4.3.99.3). Genes: queE (TSIB_0867, C6A2T3)
  6-carboxy-5,6,7,8-tetrahydropterin + H(+) = 7-carboxy-7-carbaguanine + NH4(+) [RHEA:27974]
Member: 7-cyano-7-deazaguanine synthase (EC 6.3.4.20). Genes: queC (TSIB_1155, C6A3L4)
  7-carboxy-7-carbaguanine + NH4(+) + 2 ATP = 7-cyano-7-carbaguanine + 2 AMP + 2 diphosphate + 2 H(+) [RHEA:27982]

Pathway: 7-cyano-7-deazaguanine biosynthesis (purine metabolism) in Thermococcus sibiricus MM 739.
